Aminoacyl-tRNA biosynthesis - Psychromicrobium lacuslunae
KEGG pathway ari00970
Organism: Psychromicrobium lacuslunae (Prokaryotes > Bacteria > Actinomycetota > Psychromicrobium)
The steps and any description are KEGG's general ones. This genome's genes are matched to them by orthology.
Class: Genetic Information Processing > Translation

## Reactions
  L-Tyrosine => L-Tyrosyl-tRNA(Tyr). ATP + L-Tyrosine + tRNA(Tyr) <=> AMP + Diphosphate + L-Tyrosyl-tRNA(Tyr) (R02918, EC 6.1.1.1). Catalysed by tyrosyl-tRNA synthetase: UM93_02190.
  L-Alanine => L-Alanyl-tRNA. ATP + L-Alanine + tRNA(Ala) <=> AMP + Diphosphate + L-Alanyl-tRNA (R03038, EC 6.1.1.7). Catalysed by alanyl-tRNA synthetase: UM93_04640, UM93_08890.
  L-Arginine => L-Arginyl-tRNA(Arg). ATP + L-Arginine + tRNA(Arg) <=> AMP + Diphosphate + L-Arginyl-tRNA(Arg) (R03646, EC 6.1.1.19). Catalysed by arginyl-tRNA synthetase: UM93_07230, UM93_14085.
  L-Asparaginyl-tRNA(Asn) => L-Aspartyl-tRNA(Asn). L-Asparaginyl-tRNA(Asn) + L-Glutamate + Orthophosphate + ADP <=> L-Aspartyl-tRNA(Asn) + L-Glutamine + ATP + H2O (R04212, EC 6.3.5.6). Catalysed by aspartyl-tRNA(Asn)/glutamyl-tRNA(Gln) amidotransferase subunit A: UM93_08160; aspartyl-tRNA(Asn)/glutamyl-tRNA(Gln) amidotransferase subunit B: UM93_08155; aspartyl-tRNA(Asn)/glutamyl-tRNA(Gln) amidotransferase subunit C: UM93_08165.
  Glutaminyl-tRNA => L-Glutamyl-tRNA(Gln). Glutaminyl-tRNA + L-Glutamate + Orthophosphate + ADP <=> L-Glutamyl-tRNA(Gln) + L-Glutamine + ATP + H2O (R03905, EC 6.3.5.7). Catalysed by aspartyl-tRNA(Asn)/glutamyl-tRNA(Gln) amidotransferase subunit A: UM93_08160; aspartyl-tRNA(Asn)/glutamyl-tRNA(Gln) amidotransferase subunit B: UM93_08155; aspartyl-tRNA(Asn)/glutamyl-tRNA(Gln) amidotransferase subunit C: UM93_08165.
  Glycine => Glycyl-tRNA(Gly). ATP + Glycine + tRNA(Gly) <=> AMP + Diphosphate + Glycyl-tRNA(Gly) (R03654, EC 6.1.1.14). Catalysed by glycyl-tRNA synthetase: UM93_01020.
  L-Histidine => L-Histidyl-tRNA(His). ATP + L-Histidine + tRNA(His) <=> AMP + Diphosphate + L-Histidyl-tRNA(His) (R03655, EC 6.1.1.21). Catalysed by histidyl-tRNA synthetase: UM93_04580.
  L-Leucine => L-Leucyl-tRNA. ATP + L-Leucine + tRNA(Leu) <=> AMP + Diphosphate + L-Leucyl-tRNA (R03657, EC 6.1.1.4). Catalysed by leucyl-tRNA synthetase: UM93_04815.
  L-Lysine => L-Lysyl-tRNA. ATP + L-Lysine + tRNA(Lys) <=> AMP + Diphosphate + L-Lysyl-tRNA (R03658, EC 6.1.1.6). Catalysed by lysyl-tRNA synthetase, class II: UM93_14245.
  L-Methionine => L-Methionyl-tRNA. ATP + L-Methionine + tRNA(Met) <=> AMP + Diphosphate + L-Methionyl-tRNA (R03659, EC 6.1.1.10). Catalysed by methionyl-tRNA synthetase: UM93_06500.
  L-Methionyl-tRNA + 10-Formyltetrahydrofolate <=> Tetrahydrofolate + N-Formylmethionyl-tRNA (R03940, EC 2.1.2.9). Catalysed by methionyl-tRNA formyltransferase: UM93_03485, UM93_02410.
  L-Phenylalanine => L-Phenylalanyl-tRNA(Phe). ATP + L-Phenylalanine + tRNA(Phe) <=> AMP + Diphosphate + L-Phenylalanyl-tRNA(Phe) (R03660, EC 6.1.1.20). Catalysed by phenylalanyl-tRNA synthetase alpha chain: UM93_02010, UM93_11225; phenylalanyl-tRNA synthetase beta chain: UM93_02015.
  L-Proline => L-Prolyl-tRNA(Pro). ATP + L-Proline + tRNA(Pro) <=> AMP + Diphosphate + L-Prolyl-tRNA(Pro) (R03661, EC 6.1.1.15). Catalysed by prolyl-tRNA synthetase: UM93_01485, UM93_06695.
  L-Serine => L-Seryl-tRNA(Ser). ATP + L-Serine + tRNA(Ser) <=> AMP + Diphosphate + L-Seryl-tRNA(Ser) (R03662, EC 6.1.1.11). Catalysed by seryl-tRNA synthetase: UM93_14130.
  L-Threonine => L-Threonyl-tRNA(Thr). ATP + L-Threonine + tRNA(Thr) <=> AMP + Diphosphate + L-Threonyl-tRNA(Thr) (R03663, EC 6.1.1.3). Catalysed by threonyl-tRNA synthetase: thrS (UM93_04475).
  L-Tryptophan => L-Tryptophanyl-tRNA(Trp). ATP + L-Tryptophan + tRNA(Trp) <=> AMP + Diphosphate + L-Tryptophanyl-tRNA(Trp) (R03664, EC 6.1.1.2). Catalysed by tryptophanyl-tRNA synthetase: UM93_00235, UM93_05675.
  L-Valine => L-Valyl-tRNA(Val). ATP + L-Valine + tRNA(Val) <=> AMP + Diphosphate + L-Valyl-tRNA(Val) (R03665, EC 6.1.1.9). Catalysed by valyl-tRNA synthetase: valS (UM93_05730).
  L-Aspartate => L-Aspartyl-tRNA(Asp). tRNA(Asp) + L-Aspartate + ATP <=> L-Aspartyl-tRNA(Asp) + Diphosphate + AMP (R05577, EC 6.1.1.12). Catalysed by aspartyl-tRNA synthetase: UM93_04590.
  L-Glutamate => L-Glutamyl-tRNA(Glu). tRNA(Glu) + L-Glutamate + ATP <=> L-Glutamyl-tRNA(Glu) + Diphosphate + AMP (R05578, EC 6.1.1.17). Catalysed by glutamyl-tRNA synthetase: UM93_15565, UM93_06460.
  L-Serine => L-Seryl-tRNA(Sec). ATP + L-Serine + tRNA(Sec) <=> AMP + Diphosphate + L-Seryl-tRNA(Sec) (R08218, EC 6.1.1.11). Catalysed by seryl-tRNA synthetase: UM93_14130.

## Other genes on the map
  UM93_05605: tRNA-Ala [K14218]
  UM93_13470: tRNA-Ala [K14218]
  UM93_09030: tRNA-Ala [K14218]
  UM93_07260: tRNA-Arg [K14219]
  UM93_05895: tRNA-Arg [K14219]
  UM93_16420: tRNA-Arg [K14219]
  UM93_12495: tRNA-Arg [K14219]
  UM93_01140: tRNA-Asn [K14220]
  UM93_15085: tRNA-Asp [K14221]
  UM93_03455: tRNA-Cys [K14222]
  UM93_00690: tRNA-Gln [K14223]
  UM93_06445: tRNA-Gln [K14223]
  UM93_15080: tRNA-Glu [K14224]
  UM93_06440: tRNA-Glu [K14224]
  UM93_11940: tRNA-Gly [K14225]
  UM93_03460: tRNA-Gly [K14225]
  UM93_05775: tRNA-Gly [K14225]
  UM93_05965: tRNA-His [K14226]
  UM93_13475: tRNA-Ile [K14227]
  UM93_00410: tRNA-Leu [K14228]
  UM93_03610: tRNA-Leu [K14228]
  UM93_04265: tRNA-Leu [K14228]
  UM93_12905: tRNA-Leu [K14228]
  UM93_06610: tRNA-Leu [K14228]
  UM93_14700: tRNA-Lys [K14229]
  UM93_14390: tRNA-Lys [K14229]
  UM93_06540: tRNA-Lys [K14229]
  UM93_10300: tRNA-Met [K14230]
  UM93_08305: tRNA-Met [K14230]
  UM93_01195: tRNA-Met [K14230]
  UM93_15090: tRNA-Phe [K14231]
  UM93_02510: tRNA-Pro [K14232]
  UM93_11400: tRNA-Pro [K14232]
  UM93_05770: tRNA-Pro [K14232]
  UM93_15570: tRNA-Ser [K14233]
  UM93_12310: tRNA-Ser [K14233]
  UM93_12670: tRNA-Ser [K14233]
  UM93_12355: tRNA-Ser [K14233]
  UM93_16130: tRNA-Thr [K14234]
  UM93_15910: tRNA-Thr [K14234]
  UM93_10305: tRNA-Thr [K14234]
  UM93_09970: tRNA-Trp [K14235]
  UM93_10530: tRNA-Tyr [K14236]
  UM93_03450: tRNA-Val [K14237]
  UM93_06130: tRNA-Val [K14237]
  UM93_03465: tRNA-Val [K14237]
